7,8-dihydroneopterin triphosphate biosynthesis in Candidatus Protochlamydia amoebophila UWE25

Class: Cofactor biosynthesis. Proteins placed by automatic annotation (unreviewed entries).

Sub-pathway: 7,8-dihydroneopterin triphosphate from GTP
Step 1 of 1: GTP cyclohydrolase I (EC 3.5.4.16). Genes: folE (PC_RS02185, Q6ME26)
  GTP + H2O = 7,8-dihydroneopterin 3'-triphosphate + formate + H(+) [RHEA:17473]
